Carbohydrate-active enzymes of one genome, by CAZy family (locus or protein name [GenBank protein]).
Glycoside Hydrolases (GH) in 43 proteins; GlycosylTransferases (GT) in 22 proteins; Polysaccharide Lyases (PL) in 1 proteins; Carbohydrate Esterases (CE) in 5 proteins; Carbohydrate-Binding Modules (CBM) in 3 proteins

GH1
  ALW23_05850 [ALT37643.1]
GH2
  ALW23_08570 [ALT38092.1]
  ALW23_05280 [ALT37546.1]
  ALW23_11815 [ALT38639.1]
GH3
  ALW23_10810 [ALT38926.1]
  ALW23_08270 [ALT38044.1]
GH4
  ALW23_00295 [ALT36703.1]
GH5
  ALW23_10500 [ALT38420.1]
  ALW23_03435 [ALT38745.1]
  ALW23_07465 [ALT37912.1]
GH13
  ALW23_10930 (fragment) [ALT38492.1]
  ALW23_05695 [ALT38797.1]
  ALW23_05690 [ALT37616.1]
  ALW23_08175 (fragment) [ALT38028.1]
  ALW23_03175 [ALT37188.1]
  ALW23_04630 [ALT37435.1]
  ALW23_08180 (fragment) [ALT38029.1]
GH18
  ALW23_05070 [ALT37509.1]
  ALW23_07510 (fragment) [ALT37920.1]
GH20
  ALW23_07470 [ALT37913.1]
  ALW23_00320 [ALT36708.1]
GH25
  ALW23_08365 (fragment) [ALT38868.1]
GH29
  ALW23_03260 [ALT37201.1]
GH31
  ALW23_11810 [ALT38638.1]
GH33
  ALW23_03630 [ALT37265.1]
  ALW23_03635 [ALT37266.1]
  ALW23_07985 [ALT38000.1]
GH35
  ALW23_09150 (fragment) [ALT38190.1]
GH38
  ALW23_00300 [ALT36704.1]
  ALW23_07460 [ALT37911.1]
GH51
  ALW23_11690 (fragment) [ALT38952.1]
GH65
  ALW23_05665 [ALT37611.1]
GH77
  ALW23_08480 [ALT38079.1]
GH85
  ALW23_09080 (fragment) [ALT38179.1]
  ALW23_09085 (fragment) [ALT38180.1]
GH95
  ALW23_00450 [ALT36729.1]
GH112
  ALW23_00415 [ALT36724.1]
GH123
  neuraminidase (fragment) [ALT38903.1]
GH125
  ALW23_00315 [ALT36707.1]
GH184
  ALW23_03365 [ALT38742.1]
GT2
  ALW23_08555 [ALT38091.1]
  ALW23_06245 [ALT37708.1]
  ALW23_08530 [ALT38087.1]
GT4
  ALW23_09020 [ALT38169.1]
  ALW23_03575 [ALT37254.1]
  ALW23_09165 [ALT38193.1]
  ALW23_00845 [ALT36793.1]
  ALW23_03410 [ALT37226.1]
  ALW23_00935 (fragment) [ALT38681.1]
  ALW23_00990 [ALT36818.1]
  ALW23_00945 [ALT36811.1]
GT20
  ALW23_04930 [ALT37486.1]
GT28
  ALW23_04000 [ALT37326.1]
GT35
  ALW23_00400 [ALT36721.1]
GT39
  ALW23_02800 [ALT38730.1]
GT51
  ALW23_10735 [ALT38461.1]
  ALW23_00825 [ALT36790.1]
GT87
  ALW23_03615 [ALT37262.1]
GT119
  ALW23_03995 [ALT37325.1]
  ALW23_01135 [ALT36843.1]
GTnc
  ALW23_00835 [ALT36791.1]
  ALW23_00855 [ALT36795.1]
PL8
  ALW23_02060 [ALT37000.1]
CE4
  ALW23_10705 [ALT38456.1]
  ALW23_02010 [ALT36992.1]
  ALW23_10720 [ALT38925.1]
CE7
  ALW23_01495 [ALT36901.1]
CE9
  ALW23_02585 [ALT37095.1]
CBM32+GH101
  ALW23_08025 [ALT38862.1]
CBM48+GH13
  ALW23_05680 [ALT37614.1]
  ALW23_05700 [ALT37617.1]

This is Cutibacterium acnes PA_15_2_L1.